# Lysine degradation - Corynebacterium freneyi
KEGG pathway cfy00310
Organism: Corynebacterium freneyi (Prokaryotes > Bacteria > Actinomycetota > Corynebacterium)
Projected from a reference pathway through KEGG orthologs, so not all of it need apply to this organism.
Class: Metabolism > Amino acid metabolism

Reactions:
- 5-Oxopentanoate <=> Glutarate. 5-Oxopentanoate + NAD+ + H2O <=> Glutarate + NADH + H+ (R02401, EC 1.2.1.20). Catalysed by succinate-semialdehyde dehydrogenase / glutarate-semialdehyde dehydrogenase: I6L56_05340, I6L56_10735.
- Crotonoyl-CoA => (S)-3-Hydroxybutanoyl-CoA. (S)-3-Hydroxybutanoyl-CoA <=> Crotonoyl-CoA + H2O (R03026, EC 4.2.1.17). Catalysed by enoyl-CoA hydratase: I6L56_06515; 3-hydroxyacyl-CoA dehydrogenase / enoyl-CoA hydratase / 3-hydroxybutyryl-CoA epimerase: I6L56_07860.
- (S)-3-Hydroxybutanoyl-CoA <=> Acetoacetyl-CoA. (S)-3-Hydroxybutanoyl-CoA + NAD+ <=> Acetoacetyl-CoA + NADH + H+ (R01975, EC 1.1.1.35). Catalysed by 3-hydroxyacyl-CoA dehydrogenase / enoyl-CoA hydratase / 3-hydroxybutyryl-CoA epimerase: I6L56_07860.
- Acetoacetyl-CoA => Acetyl-CoA. 2 Acetyl-CoA <=> CoA + Acetoacetyl-CoA (R00238, EC 2.3.1.9). Catalysed by acetyl-CoA C-acetyltransferase: I6L56_06805, I6L56_07855, I6L56_10920.
- Enzyme N6-(dihydrolipoyl)lysine => Enzyme N6-(lipoyl)lysine. Enzyme N6-(dihydrolipoyl)lysine + NAD+ <=> Enzyme N6-(lipoyl)lysine + NADH + H+ (R07618, EC 1.8.1.4). Catalysed by dihydrolipoyl dehydrogenase: lpdA (I6L56_09550).
